Pyrimidine biosynthesis in Antarctobacter heliothermus SMS3

Genome GCF_002237555.1 (Alphaproteobacteria); 10 of 10 orthologous groups present.

- PyrB, Asparta (COG0540; Hte carbamoyltransferase, catalytic subunit): ANTHELSMS3_RS02430 (WP_094033486.1, 316 aa)
- PyrC, Dihydroorotase (COG0418; EC 3.5.2.3): ANTHELSMS3_RS13975 (WP_094035403.1, 345 aa)
  (S)-dihydroorotate + H2O = N-carbamoyl-L-aspartate + H(+)
- AllB, Dihydroorotase (COG0044; EC 3.5.2.3): ANTHELSMS3_RS00105 (WP_094033093.1, 484 aa), ANTHELSMS3_RS02450 (WP_094033490.1, 433 aa), ANTHELSMS3_RS08725 (WP_094034532.1, 487 aa), ANTHELSMS3_RS22630 (WP_157733619.1, 473 aa), ANTHELSMS3_RS25160 (WP_094037760.1, 453 aa)
  (S)-dihydroorotate + H2O = N-carbamoyl-L-aspartate + H(+)
- PyrD, Dihydroorotate dehydrogenase (COG0167; EC 1.3.5.2): ANTHELSMS3_RS00080 (WP_094033088.1, 434 aa), ANTHELSMS3_RS02115 (WP_094033431.1, 352 aa)
  (S)-dihydroorotate + a quinone = orotate + a quinol
- PyrE, Orotate phosphoribosyltransferase (COG0461; EC 2.4.2.10): ANTHELSMS3_RS13970 (WP_094035402.1, 223 aa)
  orotidine 5'-phosphate + diphosphate = orotate + 5-phospho-alpha-D-ribose 1-diphosphate
- PyrF, Orotidine-5'-phosphate decarboxylase (COG0284; EC 4.1.1.23): ANTHELSMS3_RS06370 (WP_157733413.1, 240 aa)
  orotidine 5'-phosphate + H(+) = UMP + CO2
- Adk, Adenylate kinase (COG0563; EC 2.7.4.3): ANTHELSMS3_RS03160 (WP_094033606.1, 215 aa), ANTHELSMS3_RS12395 (WP_094037095.1, 228 aa)
  AMP + ATP = 2 ADP
- PyrH, Uridylate kinase (COG0528; EC 2.7.4.22): ANTHELSMS3_RS17815 (WP_094037217.1, 259 aa)
  UMP + ATP = UDP + ADP
- Ndk, Nucleoside diphosphate kinase (COG0105; EC 2.7.4.6): ANTHELSMS3_RS14820 (WP_094037151.1, 140 aa)
  (1) a ribonucleoside 5'-diphosphate + ATP = a ribonucleoside 5'-triphosphate + ADP. (2) a 2'-deoxyribonucleoside 5'-diphosphate + ATP = a 2'-deoxyribonucleoside 5'-triphosphate + ADP
- PyrG, CTP synthase (UTP-ammonia lyase) (COG0504; EC 6.3.4.2): ANTHELSMS3_RS21125 (WP_094036597.1, 547 aa)
  UTP + L-glutamine + ATP + H2O = CTP + L-glutamate + ADP + phosphate + 2 H(+)
